Glyoxylate and dicarboxylate metabolism in Dorea sp. CAG:105 (metagenomic species pangenome msp_0604)
Subsystem of Gut microbiome atlas model msp_0604, a genome-scale metabolic model of Dorea sp. CAG:105 (metagenomic species pangenome msp_0604). It holds 7 reactions.
The model file names no subsystems; reactions are grouped by the subsystem or pathway that their identifiers have in BiGG, VMH, KEGG or MetaCyc, so a group may be only a fragment of its pathway.

- NAD + Formate => NADH + CO2 in the cytosol. Formate:NAD+ oxidoreductase (EC 1.2.1.2), no gene assigned.
- NAD + Glycine + Tetrahydrofolate <=> NADH + CO2 + NH3 + 5-10-Methylenetetrahydrofolate in the cytosol. glycine synthase (EC 2.1.2.10), no gene assigned.
- H2O + 2-Phosphoglycolate => Phosphate + H+ + Glycolate in the cytosol. 2-Phosphoglycolate phosphohydrolase (EC 3.1.3.18), no gene assigned.
- O2 + Glycolate => H2O2 + Glyoxalate in the cytosol. (S)-2-Hydroxy-acid:oxygen 2-oxidoreductase (EC 1.1.3.15), no gene assigned.
- NADH + Glyoxalate + H+ => NAD + Glycolate in the cytosol. Glycolate:NAD+ oxidoreductase (EC 1.1.1.26, 1.1.1.29), no gene assigned.
- H+ + Oxalyl-CoA => CO2 + Formyl-CoA in the cytosol. Oxalyl-CoA carboxy-lyase (EC 4.1.1.8), no gene assigned.
- 2-Oxoglutarate + L-Glutamine + 2 H+ + 2 Reducedferredoxin => 2 L-Glutamate + 2 Oxidizedferredoxin in the cytosol. L-Glutamate:ferredoxin oxidoreductase (transaminating) (EC 1.4.7.1), no gene assigned.